FMN biosynthesis in Noviluteimonas gilva

Class: Cofactor biosynthesis. Proteins placed by automatic annotation (unreviewed entries).

Sub-pathway: FMN from riboflavin (ATP route)
Step 1 of 1: riboflavin kinase (EC 2.7.1.26); FAD synthase (EC 2.7.7.2). Genes: GN331_13230 (A0A7C9LPV7)
  riboflavin + ATP = FMN + ADP + H(+) [RHEA:14357]
  FMN + ATP + H(+) = FAD + diphosphate [RHEA:17237]
